AALP_AA1G208300 targets
Arabis alpina, PlantRegMap

Method: promoter motif matches that lie in conserved elements or pass the FunTFBS conservation filter

Targets with a functional binding site (FunTFBS) (37):
AALP_AA1G262900, AALP_AA5G109500, AALP_AA7G171400, AALP_AA3G080700, AALP_AA5G149200, AALP_AA8G254000, AALP_AA8G466100, AALP_AA3G092100, AALP_AA1G003000, AALP_AA8G340500, AALP_AA2G095500, AALP_AAs42893U000600, AALP_AA7G076000, AALP_AA7G200700, AALP_AA8G446200, AALP_AA6G164900, AALP_AA4G257800, AALP_AA3G176600, AALP_AA3G299200, AALP_AA7G037200, AALP_AA4G086100, AALP_AA3G273800, AALP_AA8G340600, AALP_AA2G147700, AALP_AA1G116800,
AALP_AA4G004800, PFP-BETA, AALP_AA1G214000, AALP_AA4G013900, AALP_AA5G039500, AALP_AA8G253900, AALP_AA6G017700, AALP_AA8G052400, AALP_AA5G021700, AALP_AA3G339100, AALP_AA6G038200, AALP_AAs59400U000500

Targets with a motif in a conserved element (128):
AALP_AA8G313000, AALP_AA8G485800, AALP_AA6G001600, AALP_AA7G165600, AALP_AA8G399700, AALP_AA8G000300, AALP_AA6G248600, AALP_AA1G084300, AALP_AA1G277200, AALP_AA6G324100, AALP_AA8G325700, AALP_AA1G298800, AALP_AA7G015400, AALP_AA4G072100, AALP_AA8G202800, AALP_AA8G298400, AALP_AA1G266100, AALP_AA3G097000, AALP_AA6G052500, AALP_AA2G013100, AALP_AA2G168800, AALP_AA1G022200, AALP_AA1G088500, AALP_AA7G239300, AALP_AA6G251300,
AALP_AA4G228400, AALP_AA6G310700, AALP_AA7G268100, AALP_AA3G171800, AALP_AA8G143400, AALP_AA1G069700, AALP_AA8G112600, AALP_AA6G146300, AALP_AA5G278400, AALP_AA6G269300, AALP_AA6G019900, AALP_AA6G061300, AALP_AA8G471400, AALP_AA5G002500, AALP_AA8G344700, AALP_AA4G147200, AALP_AA4G223600, AALP_AA2G109700, AALP_AA8G397100, AALP_AA3G190800, AALP_AA6G233600, AALP_AA8G141200, AALP_AA7G244200, AALP_AA3G322900, AALP_AA1G025000,
AALP_AA3G062800, AALP_AA6G077800, AALP_AA4G256600, AALP_AA7G215000, AALP_AA1G289800, AALP_AA8G102000, AALP_AA6G108400, AALP_AA3G029500, AALP_AA4G210100, AALP_AA2G046300, AALP_AA7G054700, AALP_AA5G256400, AALP_AA8G213500, AALP_AA6G292500, AALP_AAs72951U000300, AALP_AA8G101900, AALP_AA2G262300, AALP_AA5G129300, AALP_AA5G079000, AALP_AA7G024800, AALP_AA1G115400, AALP_AA8G421500, AALP_AA3G241700, AALP_AA8G141400, AALP_AA4G218200,
AALP_AA1G205800, AALP_AA8G433400, AALP_AA4G111800, AALP_AA7G242800, AALP_AA3G318100, AALP_AA7G069500, AALP_AA4G069200, AALP_AA3G039700, AALP_AA2G069400, AALP_AA5G209100, AALP_AA8G202900, AALP_AA7G252600, AALP_AA8G404000, AALP_AA8G131200, AALP_AA4G270200, AALP_AA7G276500, AALP_AA2G131800, AALP_AA3G023700, AALP_AA2G226700, AALP_AA5G027700, AALP_AA3G141900, AALP_AA5G215600, AALP_AA8G000200, AALP_AA1G089600, AALP_AA4G147100,
AALP_AA3G171900, AALP_AA8G101400, AALP_AA8G094500, AALP_AA2G178800, AALP_AA2G197300, AALP_AA2G138900, AALP_AA8G421800, AALP_AA5G007800, AALP_AA4G248000, AALP_AA4G271000, AALP_AA1G214900, AALP_AA6G149000, AALP_AA1G270400, AALP_AA4G045700, AALP_AA5G151800, AALP_AA3G205400, AALP_AA7G037100, AALP_AA7G184900, AALP_AA8G065000, AALP_AA8G373100, AALP_AA5G092900, AALP_AA4G038300, AALP_AA8G373200, AALP_AA4G001500, AALP_AA4G069500,
AALP_AA5G215700, AALP_AA4G127900, AALP_AA5G223300
